Fank1
Organism: Rattus norvegicus (translated from human by orthology)
Evidence: text mining, prediction, high-throughput screens or automatic expansion of pathway diagrams; not curated as such by hand
Identifier: A0A8I6ATF4

Text-mined or predicted regulation:
Transcription factors without a cited paper, each regulates transcription of Fank1: A0A8I5ZMQ8, Esr1, Fos, Foxa1, Gata2 [ENCODE-proximal, PAZAR, DoRothEA confidence D]; A0A8I6ASJ8, A6HJD2, A6J8V5, A6KBX3, A6KID6, Atf3, B0BMU5, Bcl11a, Bdp1, Bhlhe40, Brf2, Egr1, Ep300, Gtf2b, Irf1, Irf3, Jun, Jund, Kat2a, Maff, Nelfe, Nfe2, Nfkb1, Nr2c2, Nr3c1, Nrf1, Nrif1, Ppargc1a, Prdm1, Rad21, Rxra, Smc3, Srebf1, Srebf2, Supt20h, Suz12, Trim28, Zzz3 [ENCODE-proximal]; Gata3, Hnf4a, Mitf, Tp53 [PAZAR, DoRothEA confidence D]